Organism: Jezberella montanilacus. Proteins placed by automatic annotation (unreviewed entries).

Sub-pathway: 5-phospho-alpha-D-ribose 1-diphosphate from D-ribose 5-phosphate (route I)
Step 1 of 1: ribose-phosphate diphosphokinase (EC 2.7.6.1). Genes: prs (BCM14_1683, A0A2T0XG95)
  D-ribose 5-phosphate + ATP = 5-phospho-alpha-D-ribose 1-diphosphate + AMP + H(+) [RHEA:15609]

Sub-pathway: 5-phospho-alpha-D-ribose 1-diphosphate from D-ribose 5-phosphate (route II)
Step 3 of 3: ribose 1,5-bisphosphate phosphokinase (EC 2.7.4.23); thymidine phosphorylase (EC 2.4.2.4). Genes: phnN (BCM14_1677, A0A2T0XG82)
  alpha-D-ribose 1,5-bisphosphate + ATP = 5-phospho-alpha-D-ribose 1-diphosphate + ADP [RHEA:20109]
  thymidine + phosphate = 2-deoxy-alpha-D-ribose 1-phosphate + thymine [RHEA:16037]

Pathway: 5-phospho-alpha-D-ribose 1-diphosphate biosynthesis (metabolic intermediate biosynthesis) in Jezberella montanilacus.
